Dual incision in TC-NER

Organism: Dictyostelium discoideum
Source: Reactome R-DDI-6782135

Inferred computationally, by protein orthology, from the curated human pathway; names of forms and residue numbers follow that pathway's proteins.

PMID: 8078911, 19023283, 19279666, 16246722, 24402227, 23906714, 11904382

Part of: Transcription-Coupled Nucleotide Excision Repair (TC-NER)

Steps in order:

Step 1. Binding of ERCC1:ERCC4 (ERCC1:XPF) to pre-incision complex in TC-NER
Equation: TC-NER pre-incision complex:Open bubble damaged DNA template:RPA:ERCC5:trimmed nascent mRNA + ERCC1:ERCC4 -> TC-NER incision complex
Takes place in: nucleoplasm
Where:
  TC-NER pre-incision complex:Open bubble damaged DNA template:RPA:ERCC5:trimmed nascent mRNA = complex of TC-NER pre-incision complex:Open bubble damaged DNA template:trimmed nascent mRNA, RPA heterotrimer, ERCC5 (DDB_G0294290)
  TC-NER pre-incision complex:Open bubble damaged DNA template:trimmed nascent mRNA = complex of UVSSA:USP7, Homologues of TCEA1, Ubiquitinated,hyperphosphorylated RNA Pol II:Open bubble damaged DNA template:nascent mRNA hybrid:TFIIH:ERCC6:ERCC8:DDB1:CUL4:RBX1, Ghost homologue of XPA, XAB2 complex
  UVSSA:USP7 = complex of USP7, Ghost homologue of UVSSA
  Homologues of TCEA1 = any of TCEA1 (DDB_G0278963), TCEA1
  Ubiquitinated,hyperphosphorylated RNA Pol II:Open bubble damaged DNA template:nascent mRNA hybrid:TFIIH:ERCC6:ERCC8:DDB1:CUL4:RBX1 = complex of Ubiquitinated,hyperphosphorylated RNA Pol II:Open bubble damaged DNA template:nascent mRNA hybrid:TFIIH:ERCC6, ERCC8:DDB1:CUL4:RBX1
  Ubiquitinated,hyperphosphorylated RNA Pol II:Open bubble damaged DNA template:nascent mRNA hybrid:TFIIH:ERCC6 = complex of ERCC6, Ubiquitinated,hyperphosphorylated RNA Pol II:Open bubble damaged DNA template:nascent mRNA hybrid:TFIIH
  Ubiquitinated,hyperphosphorylated RNA Pol II:Open bubble damaged DNA template:nascent mRNA hybrid:TFIIH = complex of Open bubble damaged DNA template:trimmed nascent mRNA, Ubiquitinated RNA Polymerase II holoenzyme complex (hyperphosphorylated), TFIIH
  Ubiquitinated RNA Polymerase II holoenzyme complex (hyperphosphorylated) = complex of POLR2K, POLR2B, POLR2H, POLR2F, phospho-Ub,p-S2,S5(CTD)-POLR2A (polr2a), POLR2D, POLR2G, Ubiquitin, POLR2L, POLR2C, POLR2J, POLR2I (rpb9), POLR2E
  phospho-Ub,p-S2,S5(CTD)-POLR2A (polr2a): with O-phospho-L-serine at 1843, O-phospho-L-serine at 1847, ubiquitinylated lysine, O-phospho-L-serine at 1850, O-phospho-L-serine at 1857, O-phospho-L-serine at 1861, O-phospho-L-serine at 1864, O-phospho-L-serine at 1868, O-phospho-L-serine at 1871, O-phospho-L-serine at 1875, O-phospho-L-serine at 1878, O-phospho-L-serine at 1882, O-phospho-L-serine at 1889, O-phospho-L-serine at 1892, O-phospho-L-serine at 1896, O-phospho-L-serine at 1899, O-phospho-L-serine at 1906, O-phospho-L-serine at 1910, O-phospho-L-serine at 1913, O-phospho-L-serine at 1917, O-phospho-L-serine at 1920, O-phospho-L-serine at 1924, O-phospho-L-serine at 1927, O-phospho-L-serine at 1931, O-phospho-L-serine at 1934
  Ubiquitin = any of Homologues of RPS27A(1-76), Homologues of UBB(77-152), Homologues of UBB(153-228), ubqO(1-76)
  Homologues of RPS27A(1-76) = any of ubqD(1-76), ubqF(1-76), ubqG(1-76), ubqI(1-76), ubqH(1-76), ubqJ(1-76), ubqB(1-76)
  Homologues of UBB(77-152) = any of ubqD(77-152), ubqF(77-152), ubqG(77-152), ubqI(77-152), ubqH(77-152), ubqJ(77-152), ubqB(77-152)
  Homologues of UBB(153-228) = any of ubqD(153-228), ubqF(153-228), ubqG(153-228), ubqI(153-228), ubqH(153-228), ubqJ(153-228), ubqB(153-228)
  TFIIH = complex of GTF2H1, GTF2H2, GTF2H5, ERCC2 (repD), GTF2H4, CAK, GTF2H3, ERCC3 (repB)
  CAK = complex of CDK7, MNAT1, cycH
  ERCC8:DDB1:CUL4:RBX1 = complex of ERCC8, culD, repE, RBX1
  XAB2 complex = complex of prp19, XAB2, ZNF830 (DDB_G0279177), ISY1, cypB(1-301), AQR
  RPA heterotrimer = complex of Ghost homologue of RPA2, Ghost homologue of RPA3, Ghost homologue of RPA1
  ERCC1:ERCC4 = complex of ERCC1, ERCC4
  TC-NER incision complex = complex of TC-NER pre-incision complex:Open bubble damaged DNA template:RPA:ERCC5:trimmed nascent mRNA, ERCC1:ERCC4
PMID: 17948053, 19940136, 14517266
Followed by: step 2

Step 2. 5' incision of damaged DNA strand by ERCC1:ERCC4 in TC-NER
Equation: TC-NER incision complex -> TC-NER incision complex:5'-incised damaged DNA:trimmed nascent mRNA
Takes place in: nucleoplasm
Enzyme or catalyst: TC-NER incision complex, DNA endonuclease activity (active unit: ERCC1:ERCC4)
Where:
  TC-NER incision complex:5'-incised damaged DNA:trimmed nascent mRNA = complex of 5'-incised damaged DNA:trimmed nascent mRNA, Homologues of TCEA1, UVSSA:USP7, ERCC1:ERCC4, Ghost homologue of XPA, ERCC5 (DDB_G0294290), RPA heterotrimer, XAB2 complex, Ubiquitinated RNA Polymerase II holoenzyme complex (hyperphosphorylated), ERCC6, TFIIH, ERCC8:DDB1:CUL4:RBX1
PMID: 19279666
Followed by: step 3

Step 3. DNA polymerases delta, epsilon or kappa bind the TC-NER site
Equation: POLD,POLE,POLK + RFC Heteropentamer + PCNA homotrimer,MonoUb:K164-PCNA homotrimer + TC-NER incision complex:5'-incised damaged DNA:trimmed nascent mRNA -> TC-NER incision complex: 5'-incised damaged DNA:trimmed nascent mRNA:(PCNA:POLD,POLE), (MonoUb:K164-PCNA:POLK):RPA:RFC
Takes place in: nucleoplasm
Where:
  POLD,POLE,POLK = any of POLD,POLE, POLK (DDB_G0287149)
  POLD,POLE = any of DNA Polymerase delta tetramer, DNA polymerase epsilon
  DNA Polymerase delta tetramer = complex of POLD1, POLD3 (DDB_G0294609), POLD2, Ghost homologue of POLD4
  DNA polymerase epsilon = complex of POLE, POLE2, POLE3, POLE4 (DDB_G0272740)
  RFC Heteropentamer = complex of RFC2, RFC5, RFC4, RFC3, RFC1
  PCNA homotrimer,MonoUb:K164-PCNA homotrimer = any of PCNA homotrimer, MonoUb:K164-PCNA homotrimer
  PCNA homotrimer = complex of 3 PCNA
  MonoUb:K164-PCNA homotrimer = complex of MonoUb:K164-PCNA, 2 PCNA
  MonoUb:K164-PCNA = complex of MonoUb-K164-PCNA, Ubiquitin
  MonoUb-K164-PCNA: with ubiquitinylated lysine at 164
  TC-NER incision complex: 5'-incised damaged DNA:trimmed nascent mRNA:(PCNA:POLD,POLE), (MonoUb:K164-PCNA:POLK):RPA:RFC = complex of 5'-incised damaged DNA:trimmed nascent mRNA, Homologues of TCEA1, UVSSA:USP7, ERCC1:ERCC4, Ghost homologue of XPA, ERCC5 (DDB_G0294290), (PCNA:POLD,POLE), (MonoUb:K164-PCNA:POLK):RPA:RFC, Ubiquitinated RNA Polymerase II holoenzyme complex (hyperphosphorylated), XAB2 complex, ERCC6, TFIIH, ERCC8:DDB1:CUL4:RBX1
  (PCNA:POLD,POLE), (MonoUb:K164-PCNA:POLK):RPA:RFC = complex of RFC Heteropentamer, RPA heterotrimer, (PCNA:POLD,POLE),(MonoUb:K164-PCNA:POLK)
  (PCNA:POLD,POLE),(MonoUb:K164-PCNA:POLK) = any of PCNA:POLD,POLE, MonoUb:K164-PCNA homotrimer:POLK
  PCNA:POLD,POLE = complex of POLD,POLE, PCNA homotrimer
  MonoUb:K164-PCNA homotrimer:POLK = complex of MonoUb:K164-PCNA homotrimer, POLK (DDB_G0287149)
PMID: 19279666, 18079701

Step 4. ERCC2-facilitated RNA Pol II backtracking in TC-NER
Equation: ATP + TC-NER pre-incision complex -> Pi + ADP + TC-NER pre-incision complex:Partially open bubble damaged DNA template:trimmed nascent mRNA
Takes place in: nucleoplasm
Enzyme or catalyst: TC-NER pre-incision complex, 5'-3' DNA helicase activity (active unit: ERCC2 (repD)) (EC 5.6.2.3)
Where:
  TC-NER pre-incision complex = complex of UVSSA:USP7, Homologues of TCEA1, Ghost homologue of XPA, XAB2 complex, Ubiquitinated,hyperphosphorylated RNA Pol II:Damaged DNA template:nascent mRNA hybrid:TFIIH:ERCC6:ERCC8:DDB1:CUL4:RBX1
  Ubiquitinated,hyperphosphorylated RNA Pol II:Damaged DNA template:nascent mRNA hybrid:TFIIH:ERCC6:ERCC8:DDB1:CUL4:RBX1 = complex of Ubiquitinated,hyperphosphorylated RNA Pol II:Damaged DNA template:nascent mRNA hybrid:TFIIH:ERCC6, ERCC8:DDB1:CUL4:RBX1
  Ubiquitinated,hyperphosphorylated RNA Pol II:Damaged DNA template:nascent mRNA hybrid:TFIIH:ERCC6 = complex of Ubiquitinated,hyperphosphorylated RNA Pol II:Damaged DNA template:nascent mRNA hybrid:TFIIH, ERCC6
  Ubiquitinated,hyperphosphorylated RNA Pol II:Damaged DNA template:nascent mRNA hybrid:TFIIH = complex of damaged DNA substrate:nascent mRNA hybrid, Ubiquitinated RNA Polymerase II holoenzyme complex (hyperphosphorylated), TFIIH
  TC-NER pre-incision complex:Partially open bubble damaged DNA template:trimmed nascent mRNA = complex of UVSSA:USP7, Homologues of TCEA1, Ubiquitinated,hyperphosphorylated RNA Pol II:Partially open bubble damaged DNA template:nascent mRNA hybrid:TFIIH:ERCC6:ERCC8:DDB1:CUL4:RBX1, Ghost homologue of XPA, XAB2 complex
  Ubiquitinated,hyperphosphorylated RNA Pol II:Partially open bubble damaged DNA template:nascent mRNA hybrid:TFIIH:ERCC6:ERCC8:DDB1:CUL4:RBX1 = complex of ERCC8:DDB1:CUL4:RBX1, Ubiquitinated,hyperphosphorylated RNA Pol II:Partially open bubble damaged DNA template:nascent mRNA hybrid:TFIIH:ERCC6
  Ubiquitinated,hyperphosphorylated RNA Pol II:Partially open bubble damaged DNA template:nascent mRNA hybrid:TFIIH:ERCC6 = complex of Ubiquitinated,hyperphosphorylated RNA Pol II:Open bubble damaged DNA template:nascent mRNA hybrid:TFIIH, ERCC6
PMID: 8078911, 17466626, 22081108, 16246722, 24402227
Follows, from another pathway: UVSSA:USP7 deubiquitinates ERCC6 (in Formation of TC-NER Pre-Incision Complex)
Followed by: step 5

Step 5. ERCC3-facilitated RNA Pol II backtracking in TC-NER
Equation: TC-NER pre-incision complex:Partially open bubble damaged DNA template:trimmed nascent mRNA + ATP -> Pi + ADP + TC-NER pre-incision complex:Open bubble damaged DNA template:trimmed nascent mRNA
Takes place in: nucleoplasm
Enzyme or catalyst: TC-NER pre-incision complex:Partially open bubble damaged DNA template:trimmed nascent mRNA, 3'-5' DNA helicase activity (active unit: ERCC3 (repB)) (EC 5.6.2.4)
PMID: 8078911, 17466626, 22081108, 16246722, 24402227

Members (61): DDB_G0272740, DDB_G0278963, DDB_G0279177, DDB_G0287149, DDB_G0294290, DDB_G0294609, aqr, cdk7, culD, cycH, cypB, ercc1, ercc4, ercc6, ercc8, gtf2h1, gtf2h2, gtf2h3, gtf2h4, gtf2h5, isy1, mnat1, pcna, polD2, pold1, pole, pole2, pole3, polr2a, polr2b, polr2c, polr2d, polr2e, polr2f, polr2g, polr2h, polr2j, polr2k, polr2l, prp19, rbx1, repB, repD, repE, rfc1, rfc2, rfc3, rfc4, rfc5, rpb9, tcea1, ubqB, ubqD, ubqF, ubqG, ubqH, ubqI, ubqJ, ubqO, usp7, xab2